methylhalides biosynthesis (plants)

Organism: Saccharum spontaneum
Source: WildsugarcaneCyc enzyme list, placed on PMN pathways by enzyme name (computationally predicted pathway/genome database)

Identifier: PWY-6730
Synonyms: biogenesis of methylhalides (plants)
Pathway class: Other Biosynthesis
Evidence in the reference record: computational

Summary (from the reference record of this pathway):
In recent years the destruction of the ozone layer due to the action of halogen radicals and its negative effects on earth has occupied scientific and popular imagination. Methyl halides from biogenic emissions are the main transporters of halogen radicals from the atmosphere to stratosphere. Of the halides, methyl chloride is the most abundant and is released from specific fungi and plants and by the burning of biomass. methyl bromide, which was extensively used as a soil fumigant and is known to strongly deplete stratospheric ozone, has been prohibited in recent times, but is produced by some marine organisms. methyl iodide has lesser half life that methyl chloride and methyl bromide but is known to affect the formation of marine aerosol formation and cloud condensation nuclei [PMID 10508052]. The anthropogenic, marine and terrestrial biogenic sources of halides are known [PMID 11791711, 10508052], but the mechanisms of biosynthesis are poorly understood. The enzymes involved are halide ion methyltransferase (HMT) and halide/thiol methyltransferase (HTMT). Several flowering plant families are involved in the formation of methyl halides [PMID 2371563, 7721844].

Reaction steps:
1. S-adenosyl-L-methionine + chloride => S-adenosyl-L-homocysteine + methyl chloride (EC 2.1.1.165; RXN-11267)
   no enzyme is linked to this step in the database
2. S-adenosyl-L-methionine + iodide => S-adenosyl-L-homocysteine + methyl iodide (EC 2.1.1.165; RXN-11241)
   enzyme: halide ion methyltransferase, encoded by SSPON.01G0032500-1A, SSPON.01G0032500-2D, SSPON.08G0014720-1A, SSPON.08G0014720-1P, SSPON.08G0014720-2B, SSPON.08G0014720-3D
3. S-adenosyl-L-methionine + bromide => S-adenosyl-L-homocysteine + methyl bromide (EC 2.1.1.165; RXN-11268)
   no enzyme is linked to this step in the database
   follows step 1

Genes (6): SSPON.01G0032500-1A, SSPON.01G0032500-2D, SSPON.08G0014720-1A, SSPON.08G0014720-1P, SSPON.08G0014720-2B, SSPON.08G0014720-3D
